A KEGG organism pathway
Organism: Crocuta crocuta (spotted hyena) (Eukaryotes > Animals > Mammals > Carnivora)
The steps and any description are KEGG's general ones. This genome's genes are matched to them by orthology.
Only part of this genome's gene assignments is listed here.

[Genes]
GET3 (144234560): arsenite/tail-anchored protein-transporting ATPase [K01551; EC 7.3.2.7, 7.3.-.-]
SRP19 (144225931): signal recognition particle subunit SRP19 [K03105]
SRP72 (144226367): signal recognition particle subunit SRP72 [K03108]
SRP9 (144244530): signal recognition particle subunit SRP9 [K03109]
OXA1L (144236714): YidC/Oxa1 family membrane protein insertase [K03217]
SEC61G (144232987): protein transport protein SEC61 subunit gamma and related proteins [K07342]
SEC61B (144225017): protein transport protein SEC61 subunit beta [K09481]
HSPA5 (144234884): endoplasmic reticulum chaperone BiP [K09490; EC 5.6.1.10]
SEC63 (144244619): translocation protein SEC63 [K09540]
IMMP1L (144238897): mitochondrial inner membrane protease subunit 1 [K09647; EC 3.4.21.-]
IMMP2L (144240698): mitochondrial inner membrane protease subunit 2 [K09648; EC 3.4.21.-]
SEC61A2 (144226986): protein transport protein SEC61 subunit alpha [K10956]
SEC61A1 (144233827): protein transport protein SEC61 subunit alpha [K10956]
SEC62 (144231230): translocation protein SEC62 [K12275]
SPCS3 (144243922): signal peptidase complex subunit 3 [K12948; EC 3.4.-.-]
SRPRA (144225390): signal recognition particle receptor subunit alpha [K13431]
SGTA (144228776): small glutamine-rich tetratricopeptide repeat-containing protein alpha [K16365]
GET4 (144227202): Golgi to ER traffic protein 4 [K23387]
UBL4A (144229653): ubiquitin-like protein 4 [K23388]
UBL4B (144232769): ubiquitin-like protein 4 [K23388]
BAG6 (144228969): large proline-rich protein BAG6 [K23390]

Name of this pathway: Protein export - Crocuta crocuta (spotted hyena)
KEGG pathway ccru03060
Class: Genetic Information Processing > Folding, sorting and degradation
